# One carbon pool by folate - Bacillus altitudinis
KEGG pathway balt00670
Organism: Bacillus altitudinis (Prokaryotes > Bacteria > Bacilli > Bacillus)
Derived from the reference map by orthology, which does not show that the pathway is active here.
Class: Metabolism > Metabolism of cofactors and vitamins

C1-unit interconversion, prokaryotes (module M00140, complete in this genome):
1. Tetrahydrofolate <=> 5,10-Methylenetetrahydrofolate. 5,10-Methylenetetrahydrofolate + Glycine + H2O <=> Tetrahydrofolate + L-Serine (R00945, EC 2.1.2.1). Catalysed by glycine hydroxymethyltransferase: CFN77_17670.
2. 5,10-Methylenetetrahydrofolate <=> 5,10-Methenyltetrahydrofolate. 5,10-Methylenetetrahydrofolate + NADP+ <=> 5,10-Methenyltetrahydrofolate + NADPH (R01220, EC 1.5.1.5). Catalysed by methylenetetrahydrofolate dehydrogenase (NADP+) / methenyltetrahydrofolate cyclohydrolase: folD (CFN77_11575).
3. 5,10-Methenyltetrahydrofolate <=> 10-Formyltetrahydrofolate. 5,10-Methenyltetrahydrofolate + H2O <=> 10-Formyltetrahydrofolate + H+ (R01655, EC 3.5.4.9). Catalysed by methylenetetrahydrofolate dehydrogenase (NADP+) / methenyltetrahydrofolate cyclohydrolase: folD.
4. 10-Formyltetrahydrofolate <=> Tetrahydrofolate. Tetrahydrofolate + Formate + ATP <=> ADP + Orthophosphate + 10-Formyltetrahydrofolate (R00943, EC 6.3.4.3). Catalysed by formate--tetrahydrofolate ligase: CFN77_10355.

Betaine biosynthesis, choline => betaine (module M00555, complete in this genome):
1. Choline => Betaine aldehyde. Choline + NAD+ <=> Betaine aldehyde + NADH + H+ (R08557, EC 1.1.1.1). Catalysed by choline dehydrogenase: CFN77_14790. Alternatively: Choline + NADP+ <=> Betaine aldehyde + NADPH + H+ (R08558, EC 1.1.1.1). Catalysed by choline dehydrogenase: CFN77_14790.
2. Betaine aldehyde => Betaine. Betaine aldehyde + NAD+ + H2O <=> Betaine + NADH + 2 H+ (R02565, EC 1.2.1.8). Catalysed by betaine-aldehyde dehydrogenase: betB (CFN77_14795). Alternatively: Betaine aldehyde + NADP+ + H2O <=> Betaine + NADPH + 2 H+ (R02566, EC 1.2.1.8). Catalysed by betaine-aldehyde dehydrogenase: betB.

Further reactions:
  L-Cystathionine => L-Cysteine. L-Cystathionine + H2O <=> L-Cysteine + Ammonia + 2-Oxobutanoate (R01001, EC 4.4.1.1). Catalysed by cystathionine gamma-lyase / homocysteine desulfhydrase: CFN77_12615.
  L-Methionine => S-Adenosyl-L-methionine. Orthophosphate + Diphosphate + S-Adenosyl-L-methionine <=> ATP + L-Methionine + H2O (R00177, EC 2.5.1.6). Catalysed by S-adenosylmethionine synthetase: CFN77_08620, CFN77_14425.
  5-Methyltetrahydrofolate <=> Tetrahydrofolate. 5-Methyltetrahydrofolate + L-Homocysteine <=> Tetrahydrofolate + L-Methionine (R00946, EC 2.1.1.13). Catalysed by 5-methyltetrahydrofolate--homocysteine methyltransferase: metH (CFN77_05480); methionine synthase / methylenetetrahydrofolate reductase (NADH): CFN77_05485.
  Tetrahydrofolate <=> 5,10-Methylenetetrahydrofolate. [Protein]-S8-aminomethyldihydrolipoyllysine + Tetrahydrofolate <=> Dihydrolipoylprotein + 5,10-Methylenetetrahydrofolate + Ammonia (R04125, EC 2.1.2.10). Catalysed by glycine cleavage system T protein (aminomethyltransferase): gcvT (CFN77_11710).
  5,10-Methylenetetrahydrofolate <=> Dihydrofolate. dUMP + 5,10-Methylenetetrahydrofolate <=> Dihydrofolate + dTMP (R02101, EC 2.1.1.45). Catalysed by thymidylate synthase: CFN77_10310.
  Dihydrofolate <=> Tetrahydrofolate. Tetrahydrofolate + NAD+ <=> Dihydrofolate + NADH + H+ (R00936, EC 1.5.1.3). Catalysed by dihydrofolate reductase: CFN77_10305.
  Dihydrofolate <=> Tetrahydrofolate. Tetrahydrofolate + NADP+ <=> Dihydrofolate + NADPH + H+ (R00939, EC 1.5.1.3). Catalysed by dihydrofolate reductase: CFN77_10305.
  5,10-Methylenetetrahydrofolate => 5-Methyltetrahydrofolate. 5-Methyltetrahydrofolate + NAD+ <=> 5,10-Methylenetetrahydrofolate + NADH + H+ (R07168, EC 1.5.1.54). Catalysed by methionine synthase / methylenetetrahydrofolate reductase (NADH): CFN77_05485.
  5,10-Methenyltetrahydrofolate => Folinic acid. Folinic acid <=> 5,10-Methenyltetrahydrofolate + H2O (R02300, EC 2.1.2.10). Catalysed by glycine cleavage system T protein (aminomethyltransferase): gcvT.
  Folinic acid => 5,10-Methenyltetrahydrofolate. ATP + Folinic acid + H+ <=> ADP + Orthophosphate + 5,10-Methenyltetrahydrofolate (R02301, EC 6.3.3.2). Catalysed by 5-formyltetrahydrofolate cyclo-ligase: CFN77_11875.
  5,10-Methenyltetrahydrofolate => Tetrahydrofolate. 5'-Phosphoribosylglycinamide + 5,10-Methenyltetrahydrofolate + H2O <=> 5'-Phosphoribosyl-N-formylglycinamide + Tetrahydrofolate (R04326, EC 2.1.2.2). Catalysed by phosphoribosylglycinamide formyltransferase 1: purN (CFN77_03315).
  10-Formyltetrahydrofolate => Tetrahydrofolate. 10-Formyltetrahydrofolate + H2O <=> Formate + Tetrahydrofolate (R00944, EC 3.5.1.10). Catalysed by formyltetrahydrofolate deformylase: purU (CFN77_06705).
  10-Formyltetrahydrofolate <=> Tetrahydrofolate. 10-Formyltetrahydrofolate + 5'-Phosphoribosylglycinamide <=> Tetrahydrofolate + 5'-Phosphoribosyl-N-formylglycinamide (R04325, EC 2.1.2.2). Catalysed by phosphoribosylglycinamide formyltransferase 1: purN.
  10-Formyltetrahydrofolate <=> Tetrahydrofolate. 10-Formyltetrahydrofolate + 1-(5'-Phosphoribosyl)-5-amino-4-imidazolecarboxamide <=> Tetrahydrofolate + 1-(5'-Phosphoribosyl)-5-formamido-4-imidazolecarboxamide (R04560, EC 2.1.2.3). Catalysed by phosphoribosylaminoimidazolecarboxamide formyltransferase / IMP cyclohydrolase: purH (CFN77_03320).
  L-Homocysteine => L-Methionine. S-Methyl-L-methionine + L-Homocysteine <=> 2 L-Methionine (R11063, EC 2.1.1.10). Catalysed by homocysteine S-methyltransferase: CFN77_01460.
  Folate => Tetrahydrofolate. Tetrahydrofolate + 2 NAD+ <=> Folate + 2 NADH + 2 H+ (R00937, EC 1.5.1.3). Catalysed by dihydrofolate reductase: CFN77_10305.
  Folate => Tetrahydrofolate. Tetrahydrofolate + 2 NADP+ <=> Folate + 2 NADPH + 2 H+ (R00940, EC 1.5.1.3). Catalysed by dihydrofolate reductase: CFN77_10305.
  Folate <=> Dihydrofolate. Dihydrofolate + NAD+ <=> Folate + NADH + H+ (R02235, EC 1.5.1.3). Catalysed by dihydrofolate reductase: CFN77_10305.
  Folate <=> Dihydrofolate. Dihydrofolate + NADP+ <=> Folate + NADPH + H+ (R02236, EC 1.5.1.3). Catalysed by dihydrofolate reductase: CFN77_10305.

Other genes on the map:
  CFN77_11705: aminomethyl-transferring glycine dehydrogenase subunit GcvPA [K00282; EC 1.4.4.2]
  CFN77_11700: glycine dehydrogenase subunit 2 [K00283; EC 1.4.4.2]
  lpdA (CFN77_02680): dihydrolipoyl dehydrogenase [K00382; EC 1.8.1.4]
  lpdA (CFN77_06565): dihydrolipoyl dehydrogenase [K00382; EC 1.8.1.4]
  lpdA (CFN77_07440): dihydrolipoyl dehydrogenase [K00382; EC 1.8.1.4]
  lpdA (CFN77_11490): dihydrolipoyl dehydrogenase [K00382; EC 1.8.1.4]
  CFN77_15775: glycine cleavage system protein H [K02437]

Modules complete in this genome:
  Tetrahydrofolate biosynthesis, GTP => THF (M00126)
  C1-unit interconversion, prokaryotes (M00140)
  Betaine biosynthesis, choline => betaine (M00555)
  Glycine cleavage system (M00621)
